EMBL GEMs Pseudoalteromonas spongiae UST010723 006: Glyoxylate Metabolism
Organism: Pseudoalteromonas spongiae UST010723 006
3 reactions and 2 genes.
The model file names no subsystems; reactions are grouped by the subsystem or pathway that their identifiers have in BiGG, VMH, KEGG or MetaCyc, so a group may be only a fragment of its pathway.

1. Glycerate kinase, EC 2.7.1.31
   ATP + (R)-Glycerate → 3-Phospho-D-glycerate + ADP + H+  (cytosol)
   Genes: WP_010559768.1

2. Glycolate dehydrogenase (NAD), EC 1.1.1.79
   Glyoxylate + H+ + NADH → Glycolate + NAD+  (cytosol)
   Genes: WP_010560662.1

3. Glycolate dehydrogenase (NADP), EC 1.1.1.79
   Glyoxylate + H+ + NADPH → Glycolate + NADP+  (cytosol)
   Genes: WP_010560662.1